Organism: Flavisphingopyxis soli. Proteins placed by automatic annotation (unreviewed entries).

Sub-pathway: GMP from XMP (L-Gln route)
Step 1 of 1: GMP synthase (glutamine-hydrolyzing) (EC 6.3.5.2). Genes: guaA (FSZ31_12325, A0A5C6U4K1)
  XMP + L-glutamine + ATP + H2O = GMP + L-glutamate + AMP + diphosphate + 2 H(+) [RHEA:11680]

Pathway: GMP biosynthesis (purine metabolism) in Flavisphingopyxis soli.
